Cytoskeleton organisation > microfilament network > actin polymerisation > Arp2/3 actin polymerization initiation complex > component Arp2
Elaeis guineensis, MapMan bin assignment (PLAZA 5.0)

Identifier: 20.2.2.1.1
Parent bin: Cytoskeleton organisation > microfilament network > actin polymerisation > Arp2/3 actin polymerization initiation complex

Genes assigned to this bin (1):
- p5.00_sc00057_p0021
